L-homocysteine biosynthesis in Janthinobacterium agaricidamnosum NBRC 102515 = DSM 9628

Class: Amino-acid biosynthesis. Proteins placed by automatic annotation (unreviewed entries).

Sub-pathway: L-homocysteine from S-adenosyl-L-homocysteine
Step 1 of 1: adenosylhomocysteinase (EC 3.13.2.1). Genes: ahcY (GJA_5034, W0VE08)
  S-adenosyl-L-homocysteine + H2O = L-homocysteine + adenosine [RHEA:21708]
